Protein modification > targeting peptide maturation > endomembrane system > SPC endoplasmic signal peptidase complex > component SPCs1
Pisum sativum, MapMan bin assignment (PLAZA 5.0)

Identifier: 18.11.1.1.2
Parent bin: Protein modification > targeting peptide maturation > endomembrane system > SPC endoplasmic signal peptidase complex

Genes assigned to this bin (2):
- Psat5g095200
- Psat4g014960
